Pathway: Mycolic acid biosynthesis - Paracoccus sediminicola
KEGG pathway pdim00074
Organism: Paracoccus sediminicola (Prokaryotes > Bacteria > Alphaproteobacteria > Paracoccus)
Derived from the reference map by orthology, which does not show that the pathway is active here.
Only part of this genome's gene assignments is listed here.
Class: Metabolism > Lipid metabolism

Reactions:
Malonyl-CoA + Acyl-carrier protein => Malonyl-[acyl-carrier protein]. Malonyl-CoA + Acyl-carrier protein <=> CoA + Malonyl-[acyl-carrier protein] (R01626, EC 2.3.1.39). Catalysed by [acyl-carrier-protein] S-malonyltransferase: fabD (PAF18_08170).
Apo-[acyl-carrier protein] => Acyl-carrier protein. CoA + Apo-[acyl-carrier protein] <=> Adenosine 3',5'-bisphosphate + Acyl-carrier protein (R01625, EC 2.7.8.7). Catalysed by holo-[acyl-carrier protein] synthase: acpS (PAF18_15095).
